# AQP6
Organism: Homo sapiens
Evidence: text mining, prediction, high-throughput screens or automatic expansion of pathway diagrams; not curated as such by hand
Identifier: Q13520
Protein name: Aquaporin-6

Text-mined or predicted regulation:
1. Transcription factors without a cited paper, each regulates transcription of AQP6: CTCF [HOCOMOCO, JASPAR, PAZAR, DoRothEA confidence C]; E2F4, FOXP1, TFAP2C, ZNF263 [PAZAR, DoRothEA confidence D]